N(7)-methylguanine-tRNA biosynthesis in Spathaspora passalidarum NRRL Y-27907

Class: tRNA modification. Proteins placed by automatic annotation (unreviewed entries).

Member: tRNA (guanine(46)-N(7))-methyltransferase (EC 2.1.1.33). Genes: TRM8 (SPAPADRAFT_48549, G3AE33)
  guanosine(46) in tRNA + S-adenosyl-L-methionine = N(7)-methylguanosine(46) in tRNA + S-adenosyl-L-homocysteine [RHEA:42708]
Other members. Genes: SPAPADRAFT_63667 (G3AUW0)
